Path2Models BMID000000140802: alpha-Linolenic acid metabolism
Organism: Nosema ceranae (strain BRL01)
3 reactions and 1 gene.
The model assigns no subsystems; reactions are grouped by the KEGG pathway of their KEGG reaction, so a group may be only a fragment of its pathway. Arrows are two-way because the pipeline did not curate directions.

1. R07899, EC 2.3.1.16
   CoA + OPC4-3-ketoacyl-CoA <-> acetyl-CoA(4-) + jasmonoyl-CoA  (intracellular)
   Genes: NCER_101355

2. R07895, EC 2.3.1.16
   CoA + OPC6-3-ketoacyl-CoA <-> acetyl-CoA(4-) + OPC4-CoA  (intracellular)
   Genes: NCER_101355

3. R07891, EC 2.3.1.16
   CoA + OPC8-3-ketoacyl-CoA <-> acetyl-CoA(4-) + OPC6-CoA  (intracellular)
   Genes: NCER_101355